A KEGG organism pathway
Organism: Amycolatopsis acidiphila (Prokaryotes > Bacteria > Actinomycetota > Amycolatopsis)
The steps and any description are KEGG's general ones. This genome's genes are matched to them by orthology.

[Reaction sequence 1 (genes listed for only part of it)]
1) D-Glucose 1-phosphate => UDP-glucose. UTP + D-Glucose 1-phosphate <=> Diphosphate + UDP-glucose (R00289, EC 2.7.7.9). Catalysed by UTP--glucose-1-phosphate uridylyltransferase: LWP59_34805.
2) UDP-glucose => Amylose. UDP-glucose + Amylose <=> UDP + Amylose (R00292, EC 2.4.1.11). Catalysed by glycogen synthase: LWP59_07150.
3) From the substrate of step 1: D-Glucose 1-phosphate => ADP-glucose. ATP + D-Glucose 1-phosphate <=> Diphosphate + ADP-glucose (R00948, EC 2.7.7.27). Catalysed by glucose-1-phosphate adenylyltransferase: glgC (LWP59_15775).
4) ADP-glucose => Amylose. Reaction R02421. No gene is listed for this step.
5) Amylose <=> Starch (R02110, EC 2.4.1.18). Catalysed by 1,4-alpha-glucan branching enzyme: glgB (LWP59_06405); 1,4-alpha-glucan branching enzyme: LWP59_07155.

[Reaction sequence 2 (genes listed for only part of it)]
1) D-Glucose 1-phosphate => ADP-glucose. Reaction R00948 (glgC), as in step 3 of reaction sequence 1.
2) ADP-glucose => Amylose. Reaction R02421. No gene is listed for this step.
3) Amylose => Starch. Reaction R02110 (glgB, LWP59_07155), as in step 5 of reaction sequence 1.
4) Starch => Maltodextrin. Starch + n H2O <=> (n+1) Maltodextrin (R11261, EC 3.2.1.68). Catalysed by isoamylase: glgX (LWP59_06425), glgX (LWP59_06440).
5) Maltodextrin <=> 1-alpha-D-[(1->4)-alpha-D-Glucosyl](n-1)-alpha-D-glucopyranoside (R01824, EC 5.4.99.15). Catalysed by (1->4)-alpha-D-glucan 1-alpha-D-glucosylmutase: treY (LWP59_06435).
6) 1-alpha-D-[(1->4)-alpha-D-Glucosyl](n-1)-alpha-D-glucopyranoside => alpha,alpha-Trehalose. 1-alpha-D-[(1->4)-alpha-D-Glucosyl](n-1)-alpha-D-glucopyranoside + H2O <=> alpha,alpha-Trehalose + Maltodextrin (R11256, EC 3.2.1.141). Catalysed by maltooligosyltrehalose trehalohydrolase: treZ (LWP59_06430).

[Further reactions]
  Starch => D-Glucose 1-phosphate. Starch + Orthophosphate <=> Amylose + D-Glucose 1-phosphate (R02111, EC 2.4.1.1). Catalysed by glycogen phosphorylase: glgP (LWP59_32110); 4-alpha-glucanotransferase: malQ (LWP59_06445).
  D-Glucose 1-phosphate => CDP-glucose. CTP + D-Glucose 1-phosphate <=> Diphosphate + CDP-glucose (R00956, EC 2.7.7.33). Catalysed by glucose-1-phosphate cytidylyltransferase: LWP59_02430, LWP59_14090.
  D-Glucose => D-Glucose 6-phosphate. ATP + D-Glucose <=> ADP + D-Glucose 6-phosphate (R00299, EC 2.7.1.2). Catalysed by glucokinase: LWP59_29750.
  D-Glucose 6-phosphate <=> D-Fructose 6-phosphate (R00771, EC 5.3.1.9). Catalysed by glucose-6-phosphate isomerase: LWP59_21100.
  UDP-glucose + D-Glucose 6-phosphate => alpha,alpha'-Trehalose 6-phosphate. UDP-glucose + alpha-D-Glucose 6-phosphate <=> UDP + alpha,alpha'-Trehalose 6-phosphate (R02737, EC 2.4.1.15). Catalysed by trehalose 6-phosphate synthase: LWP59_36090.
  alpha,alpha-Trehalose => alpha,alpha'-Trehalose 6-phosphate. alpha,alpha-Trehalose + Protein N(pi)-phospho-L-histidine <=> alpha,alpha'-Trehalose 6-phosphate + Protein histidine (R02780, EC 2.7.1.201). Catalysed by sugar PTS system EIIA component: LWP59_21435.
  D-Glucose 1-phosphate + ADP-glucose => alpha-Maltose 1-phosphate. ADP-glucose + D-Glucose 1-phosphate <=> ADP + alpha-Maltose 1-phosphate (R11530, EC 2.4.1.342). Catalysed by alpha-maltose-1-phosphate synthase: glgA (LWP59_15770).
  alpha-Maltose 1-phosphate => Amylose. alpha-Maltose 1-phosphate + Amylose(n) <=> Orthophosphate + Amylose(n+2) (R09994, EC 2.4.99.16). Catalysed by starch synthase (maltosyl-transferring): LWP59_06420.
  Cellobiose => D-Glucose. Cellobiose + H2O <=> 2 D-Glucose (R00306, EC 3.2.1.21). Catalysed by beta-glucosidase: LWP59_02715, LWP59_19465, LWP59_30060; beta-glucosidase: LWP59_00285, LWP59_20470.
  Cellodextrin => Cellobiose + D-Glucose. Cellodextrin + (n-2) H2O <=> (n-2) D-Glucose + Cellobiose (R02887, EC 3.2.1.21). Catalysed by beta-glucosidase: LWP59_02715, LWP59_19465, LWP59_30060; beta-glucosidase: LWP59_00285, LWP59_20470.
  Starch => D-Glucose. Starch + H2O <=> D-Glucose + Starch (R01790, EC 3.2.1.3). Catalysed by glucoamylase: LWP59_28240.
  Starch <=> Dextrin + Maltose (R02112, EC 3.2.1.1, 3.2.1.133). Catalysed by cyclomaltodextrinase / maltogenic alpha-amylase / neopullulanase: LWP59_06450; maltose alpha-D-glucosyltransferase / alpha-amylase: treS (LWP59_06415).
  Maltose => D-Glucose. Maltose + H2O <=> 2 D-Glucose (R00028, EC 3.2.1.20). Catalysed by alpha-glucosidase: LWP59_32520.
  Maltose <=> alpha,alpha-Trehalose (R01557, EC 5.4.99.16). Catalysed by maltose alpha-D-glucosyltransferase / alpha-amylase: treS.
  Maltose => Maltose 6'-phosphate. Protein N(pi)-phospho-L-histidine + Maltose <=> Protein histidine + Maltose 6'-phosphate (R04111, EC 2.7.1.208). Catalysed by sugar PTS system EIIA component: LWP59_21435.
  Maltose => D-Glucose + Amylose. Amylose + n D-Glucose <=> n Maltose (R05196, EC 2.4.1.25). Catalysed by 4-alpha-glucanotransferase: malQ.
  Maltose => alpha-Maltose 1-phosphate. ATP + Maltose <=> ADP + alpha-Maltose 1-phosphate (R09945, EC 2.7.1.175). Catalysed by maltokinase: LWP59_06410.
  Dextrin => D-Glucose. Dextrin + H2O <=> D-Glucose + Dextrin (R01791, EC 3.2.1.3). Catalysed by glucoamylase: LWP59_28240.
  Cyclomaltodextrin => Maltodextrin. Cyclomaltodextrin + H2O <=> Maltodextrin (R03122, EC 3.2.1.54). Catalysed by cyclomaltodextrinase / maltogenic alpha-amylase / neopullulanase: LWP59_06450.
  Maltodextrin => Maltose. Maltodextrin + H2O <=> Maltose (R11262, EC 3.2.1.1, 3.2.1.133). Catalysed by cyclomaltodextrinase / maltogenic alpha-amylase / neopullulanase: LWP59_06450; maltose alpha-D-glucosyltransferase / alpha-amylase: treS.
  Sucrose => D-Glucose + D-Fructose. Sucrose + H2O <=> D-Fructose + D-Glucose (R00801, EC 3.2.1.20). Catalysed by alpha-glucosidase: LWP59_32520.
  D-Fructose => D-Fructose 6-phosphate. ATP + D-Fructose <=> ADP + D-Fructose 6-phosphate (R00760, EC 2.7.1.4). Catalysed by fructokinase: LWP59_35325.
  1,3-beta-D-Glucan => D-Glucose. 1,3-beta-D-Glucan + H2O <=> D-Glucose + 1,3-beta-D-Glucan (R00308, EC 3.2.1.58). Catalysed by glucan 1,3-beta-glucosidase: LWP59_12595.
  beta-D-Glucoside => D-Glucose. beta-D-Glucoside + H2O <=> D-Glucose + ROH (R03527, EC 3.2.1.21). Catalysed by beta-glucosidase: LWP59_02715, LWP59_19465, LWP59_30060; beta-glucosidase: LWP59_00285, LWP59_20470.

[Compounds on the reference map, across all species]
UDP-glucose; D-Glucose; D-Fructose 6-phosphate; Sucrose; D-Glucose 6-phosphate; D-Fructose; D-Glucose 1-phosphate; Cellobiose; Maltose; Isomaltose; Starch; Dextran; GDP-glucose; ADP-glucose; CDP-glucose; beta-D-Glucose 1-phosphate; alpha,alpha'-Trehalose 6-phosphate; Amylose; Dextrin; Cellulose; beta-D-Glucoside; 1,3-beta-D-Glucan; Cyclomaltodextrin; alpha,alpha-Trehalose; alpha-D-Glucose 1,6-bisphosphate; Levanbiose; Cellodextrin; Maltodextrin; Sucrose 6'-phosphate; Maltose 6'-phosphate; (2,1-beta-D-Fructosyl)n; 6-Phospho-beta-D-glucosyl-(1,4)-D-glucose; 3-Ketosucrose; Levan; 1-alpha-D-[(1->4)-alpha-D-Glucosyl](n-1)-alpha-D-glucopyranoside; Sucrose 6-phosphate; alpha-Maltose 1-phosphate

Name of this pathway: Starch and sucrose metabolism - Amycolatopsis acidiphila
KEGG pathway aacd00500
Class: Metabolism > Carbohydrate metabolism

[Modules complete in this genome]
  Glycogen biosynthesis, glucose-1P => glycogen/starch (M00854)

[Related pathways]
  Glycolysis / Gluconeogenesis; Mycolic acid biosynthesis; Amino sugar and nucleotide sugar metabolism
